Nucleotide Salvage Pathway in Nocardiopsis trehalosi NBRC 14201
Subsystem of EMBL GEMs Nocardiopsis trehalosi NBRC 14201, a genome-scale metabolic model of Nocardiopsis trehalosi NBRC 14201. It holds 89 reactions and 66 genes.
The model file names no subsystems; reactions are grouped by the subsystem or pathway that their identifiers have in BiGG, VMH, KEGG or MetaCyc, so a group may be only a fragment of its pathway.

1. Adenylate kinase (ADK1), EC 2.7.4.3
   AMP + ATP ⇌ 2 ADP  (cytosol)
   Genes: WP_084469139.1

2. Adentylate kinase (GTP) (ADK3), EC 2.7.4.4
   AMP + GTP ⇌ ADP + GDP  (cytosol)
   Genes: WP_084469139.1

3. Adenylate cyclase (ADNCYC), EC 4.6.1.1
   ATP → CAMP + Diphosphate  (cytosol)
   Genes: WP_067967804.1 or WP_067972169.1 or WP_084468636.1

4. 3',5'-cyclic-nucleotide phosphodiesterase (PDE1), EC 3.1.4.53
   CAMP + H2O → AMP + H+  (cytosol)
   Genes: WP_067970737.1

5. Ap4A synthetase (AP4AS), EC 2.7.7
   2 ATP + H+ → P1,P4-Bis(5'-adenosyl) tetraphosphate + Diphosphate  (cytosol)
   Genes: WP_067971208.1

6. Ap4A hydrolase (AP4AH), EC 3.6.1.41
   P1,P4-Bis(5'-adenosyl) tetraphosphate + H2O → 2 ADP + 2 H+  (cytosol)
   Genes: WP_067966114.1

7. ATP amine hydrolysis (spontaneous) (ATPHs), EC 3.5.4.18
   ATP + H+ + H2O → ITP + Ammonium  (cytosol)
   Genes: none (spontaneous)

8. Adentylate kinase (ITP) (ADK4)
   AMP + ITP ⇌ ADP + IDP  (cytosol)
   Genes: WP_084469139.1

9. Nucleoside-triphosphatase (ITP) (NTP10), EC 3.6.1.5
   H2O + ITP → H+ + IDP + Phosphate  (cytosol)
   Genes: WP_067963527.1

10. Nucleoside triphosphate pyrophosphorylase (itp) (NTPP9), EC 3.6.1.8
   H2O + ITP → H+ + IMP + Diphosphate  (cytosol)
   Genes: WP_067972307.1 or WP_067973076.1

11. Cytosine deaminase (CSND), EC 3.5.4.1
   Cytosine + H+ + H2O → Ammonium + Uracil  (cytosol)
   Genes: WP_067974929.1 or WP_067975589.1

12. Uracil phosphoribosyltransferase (UPPRT), EC 2.4.2.9
   5-Phospho-alpha-D-ribose 1-diphosphate + Uracil → Diphosphate + UMP  (cytosol)
   Genes: WP_067974920.1 or WP_084468974.1

13. 5'-nucleotidase (UMP) (NTD2), EC 3.1.3.5
   H2O + UMP → Phosphate + Uridine  (cytosol)
   Genes: WP_067965859.1 or WP_067970133.1

14. UMP kinase (UMPK), EC 2.7.4.4
   ATP + UMP ⇌ ADP + UDP  (cytosol)
   Genes: WP_067971202.1 or WP_067974575.1 or WP_084468663.1

15. Cytidylate kinase (CMP) (CYTK1), EC 2.7.4.25
   ATP + CMP ⇌ ADP + CDP  (cytosol)
   Genes: WP_067971202.1 or WP_067974575.1

16. Nucleoside-diphosphate kinase (ATP:CDP) (NDPK3), EC 2.7.4.6
   ATP + CDP ⇌ ADP + CTP  (cytosol)
   Genes: WP_067963930.1

17. Nucleoside-triphosphatase (CTP) (NTP5), EC 3.6.1.5
   CTP + H2O → CDP + H+ + Phosphate  (cytosol)
   Genes: WP_067963527.1

18. Ribonucleoside-diphosphate reductase (CDP) (RNDR3), EC 1.17.4.1
   CDP + Reduced thioredoxin → DCDP + H2O + Oxidized thioredoxin  (cytosol)
   Genes: WP_067971616.1 or WP_067973960.1 or WP_067975808.1 or (WP_067970884.1 and WP_067975111.1)

19. Cytidylate kinase (dCMP) (CYTK2), EC 2.7.4.25
   ATP + DCMP ⇌ ADP + DCDP  (cytosol)
   Genes: WP_067974575.1

20. Nucleoside-diphosphate kinase (ATP:dCDP) (NDPK7), EC 2.7.4.6
   ATP + DCDP ⇌ ADP + DCTP  (cytosol)
   Genes: WP_067963930.1

21. DCTP deaminase (DCTPD), EC 3.5.4.13
   DCTP + H+ + H2O → DUTP + Ammonium  (cytosol)
   Genes: WP_084469204.1

22. DUTP diphosphatase (DUTPDP), EC 3.6.1.23
   DUTP + H2O → DUMP + H+ + Diphosphate  (cytosol)
   Genes: WP_067968822.1 or WP_067970144.1

23. 5'-nucleotidase (dUMP) (NTD1), EC 3.1.3.89
   DUMP + H2O → Deoxyuridine + Phosphate  (cytosol)
   Genes: WP_067965859.1 or WP_067970133.1

24. Deoxyuridine kinase (ATP:Deoxyuridine) (DURIK1), EC 2.7.1.21
   ATP + Deoxyuridine → ADP + DUMP + H+  (cytosol)

25. Thymidylate synthase (TMDS), EC 2.1.1.45
   DUMP + 5,10-Methylenetetrahydrofolate → 7,8-Dihydrofolate + DTMP  (cytosol)
   Genes: WP_067966268.1

26. DTMP kinase (DTMPK), EC 2.7.4.9
   ATP + DTMP ⇌ ADP + DTDP  (cytosol)
   Genes: WP_067969162.1

27. Nucleoside-diphosphate kinase (ATP:dTDP) (NDPK4), EC 2.7.4.6
   ATP + DTDP ⇌ ADP + DTTP  (cytosol)
   Genes: WP_067963930.1

28. Nucleoside triphosphate pyrophosphorylase (dttp) (NTPP7), EC 3.6.1.19
   DTTP + H2O → DTMP + H+ + Diphosphate  (cytosol)
   Genes: WP_067970144.1 or WP_067972307.1

29. 5'-nucleotidase (dTMP) (NTD5), EC 3.1.3.89
   DTMP + H2O → Phosphate + Thymidine  (cytosol)
   Genes: WP_067965859.1 or WP_067970133.1

30. Thymidine phosphorylase (TMDPP), EC 2.4.2.4
   Phosphate + Thymidine ⇌ 2-Deoxy-D-ribose 1-phosphate + Thymine  (cytosol)
   Genes: WP_067962874.1

31. Purine-nucleoside phosphorylase (Deoxyadenosine) (PUNP2), EC 2.4.2.1
   Deoxyadenosine + Phosphate ⇌ 2-Deoxy-D-ribose 1-phosphate + Adenine  (cytosol)
   Genes: WP_067962848.1

32. Purine-nucleoside phosphorylase (Deoxyguanosine) (PUNP4), EC 2.4.2.4
   Deoxyguanosine + Phosphate ⇌ 2-Deoxy-D-ribose 1-phosphate + Guanine  (cytosol)
   Genes: WP_067962848.1

33. Purine-nucleoside phosphorylase (Deoxyinosine) (PUNP6), EC 2.4.2.4
   Deoxyinosine + Phosphate ⇌ 2-Deoxy-D-ribose 1-phosphate + Hypoxanthine  (cytosol)
   Genes: WP_067962848.1

34. Hypoxanthine dehydrogenase (HXAND), EC 1.17.1.4
   H2O + Hypoxanthine + NAD+ → H+ + NADH + Xanthine  (cytosol)
   Genes: WP_067964888.1 or WP_067966252.1

35. Purine-nucleoside phosphorylase (Xanthosine) (PUNP7), EC 2.4.2.1
   Phosphate + Xanthosine ⇌ Alpha-D-Ribose 1-phosphate + Xanthine  (cytosol)
   Genes: WP_067962848.1

36. Purine-nucleoside phosphorylase (Adenosine) (PUNP1), EC 2.4.2.1
   Adenosine + Phosphate ⇌ Adenine + Alpha-D-Ribose 1-phosphate  (cytosol)
   Genes: WP_067962848.1

37. Adenine deaminase (ADD), EC 3.5.4.2
   Adenine + H+ + H2O → Hypoxanthine + Ammonium  (cytosol)
   Genes: WP_067972583.1 or WP_067973933.1

38. Hypoxanthine phosphoribosyltransferase (Hypoxanthine) (HXPRT), EC 2.4.2.8
   Hypoxanthine + 5-Phospho-alpha-D-ribose 1-diphosphate → IMP + Diphosphate  (cytosol)
   Genes: WP_067969198.1 or WP_067976057.1

39. Purine-nucleoside phosphorylase (Inosine) (PUNP5), EC 2.4.2.15
   Inosine + Phosphate ⇌ Hypoxanthine + Alpha-D-Ribose 1-phosphate  (cytosol)
   Genes: WP_067962848.1

40. Purine-nucleoside phosphorylase (Guanosine) (PUNP3), EC 2.4.2.15
   Guanosine + Phosphate ⇌ Guanine + Alpha-D-Ribose 1-phosphate  (cytosol)
   Genes: WP_067962848.1

41. Guanine deaminase (GUAD), EC 3.5.4.3
   Guanine + H+ + H2O → Ammonium + Xanthine  (cytosol)
   Genes: WP_067964886.1 or WP_067975934.1 or WP_084468650.1

42. Xanthine dehydrogenase (XAND), EC 1.17.1.4
   H2O + NAD+ + Xanthine → H+ + NADH + Urate  (cytosol)
   Genes: WP_067964888.1 or WP_067965843.1 or WP_067966252.1

43. Xanthine phosphoribosyltransferase (XPPT), EC 2.4.2.8
   5-Phospho-alpha-D-ribose 1-diphosphate + Xanthine → Diphosphate + Xanthosine 5'-phosphate  (cytosol)
   Genes: WP_067976057.1

44. 5'-nucleotidase (XMP) (NTD10), EC 3.1.3.5
   H2O + Xanthosine 5'-phosphate → Phosphate + Xanthosine  (cytosol)
   Genes: WP_067965859.1

45. Xanthosine hydrolase (XTSNH), EC 3.2.2.1
   H2O + Xanthosine → D-Ribose + Xanthine  (cytosol)
   Genes: WP_067970890.1

46. Guanine phosphoribosyltransferase (GUAPRT), EC 2.4.2.8
   Guanine + 5-Phospho-alpha-D-ribose 1-diphosphate → GMP + Diphosphate  (cytosol)
   Genes: WP_067969198.1 or WP_067976057.1

47. Guanylate kinase (GMP:ATP) (GK1), EC 2.7.4.8
   ATP + GMP ⇌ ADP + GDP  (cytosol)
   Genes: WP_067966197.1

48. 5'-nucleotidase (GMP) (NTD9), EC 3.1.3.5
   GMP + H2O → Guanosine + Phosphate  (cytosol)
   Genes: WP_067965859.1

49. Adenine phosphoribosyltransferase (ADPT), EC 2.4.2.8
   Adenine + 5-Phospho-alpha-D-ribose 1-diphosphate → AMP + Diphosphate  (cytosol)
   Genes: WP_067965531.1

50. Uridylate kinase (dUMP) (URIDK2r), EC 2.7.4.9
   ATP + DUMP ⇌ ADP + DUDP  (cytosol)
   Genes: WP_067969162.1

51. Nucleoside-diphosphate kinase (ATP:dUDP) (NDPK6), EC 2.7.4.6
   ATP + DUDP ⇌ ADP + DUTP  (cytosol)
   Genes: WP_067963930.1

52. Nucleoside triphosphate pyrophosphorylase (dctp) (NTPP3), EC 3.6.1.65
   DCTP + H2O → DCMP + H+ + Diphosphate  (cytosol)
   Genes: WP_067970144.1 or WP_067972307.1 or WP_084468556.1

53. 5'-nucleotidase (dCMP) (NTD3), EC 3.1.3.89
   DCMP + H2O → Deoxycytidine + Phosphate  (cytosol)
   Genes: WP_067965859.1

54. Nucleoside triphosphate pyrophosphorylase (ctp) (NTPP4), EC 3.6.1.8
   CTP + H2O → CMP + H+ + Diphosphate  (cytosol)
   Genes: WP_067972307.1 or WP_084468556.1

55. Diguanylate cyclase (DGUNC)
   2 GTP → 2 Diphosphate + Cyclic diguanosine monophosphate  (cytosol)
   Genes: WP_067963712.1 or WP_067963728.1 or WP_067965903.1 or WP_067966590.1 or WP_067967724.1 or WP_067967727.1 or WP_067967792.1 or WP_067968812.1 or WP_067970286.1

56. GTP diphosphohydrolase (GTPH1), EC 3.6.1.5
   GTP + 2 H2O → GMP + 2 H+ + 2 Phosphate  (cytosol)
   Genes: WP_067965529.1

57. GTP amine hydrolysis (spontaneous) (GTPHs)
   GTP + H+ + H2O → Ammonium + XTP  (cytosol)
   Genes: none (spontaneous)

58. Nucleoside triphosphate pyrophosphorylase (xtp) (NTPP11), EC 3.6.1.66
   H2O + XTP → H+ + Diphosphate + Xanthosine 5'-phosphate  (cytosol)
   Genes: WP_067973076.1

59. Guanylate cyclase (GUACYC), EC 4.6.1.2
   GTP → 3',5'-Cyclic GMP + Diphosphate  (cytosol)
   Genes: WP_084468636.1

60. 3',5'-cyclic-nucleotide phosphodiesterase (PDE4), EC 3.1.4.35
   3',5'-Cyclic GMP + H2O → GMP + H+  (cytosol)
   Genes: WP_067970737.1

61. Linear diguanylate phosphodiesterase (LDGUNPD)
   H2O + 5-Phosphoguanylyl(3->5)guanosine → 2 GMP + H+  (cytosol)

62. Nucleoside-diphosphate kinase (ATP:GDP) (NDPK1), EC 2.7.4.6
   ATP + GDP ⇌ ADP + GTP  (cytosol)
   Genes: WP_067963930.1

63. Nucleoside-diphosphate kinase (ATP:UDP) (NDPK2), EC 2.7.4.6
   ATP + UDP ⇌ ADP + UTP  (cytosol)
   Genes: WP_067963930.1

64. Nucleoside triphosphate pyrophosphorylase (utp) (NTPP8), EC 3.6.1.8
   H2O + UTP → H+ + Diphosphate + UMP  (cytosol)
   Genes: WP_067972307.1

65. Nicotinate-nucleotide adenylyltransferase (NNATr), EC 2.7.7.18
   ATP + H+ + Nicotinate D-ribonucleotide ⇌ Deamino-NAD+ + Diphosphate  (cytosol)
   Genes: WP_067963897.1

66. 5'-nucleotidase (CMP) (NTD4), EC 3.1.3.91
   CMP + H2O → Cytidine + Phosphate  (cytosol)
   Genes: WP_067965859.1

67. Cytidine deaminase (CYTD), EC 3.5.4.5
   Cytidine + H+ + H2O → Ammonium + Uridine  (cytosol)
   Genes: WP_067962962.1

68. 5'-nucleotidase (AMP) (NTD7), EC 3.1.3.5
   AMP + H2O → Adenosine + Phosphate  (cytosol)
   Genes: WP_067965859.1

69. Adenosine deaminase (ADA), EC 3.5.4.4
   Adenosine + H+ + H2O → Inosine + Ammonium  (cytosol)
   Genes: WP_067964528.1 or WP_067968676.1 or WP_067974882.1

70. Inosine hydrolase (INSH), EC 3.2.2.8
   H2O + Inosine → Hypoxanthine + D-Ribose  (cytosol)
   Genes: WP_067970890.1

71. Adenosine kinase (ADNK1), EC 2.7.1.74
   Adenosine + ATP → ADP + AMP + H+  (cytosol)
   Genes: WP_067969126.1 or WP_084469139.1

72. Nucleoside-triphosphatase (GTP) (NTP3), EC 3.6.5.6
   GTP + H2O → GDP + H+ + Phosphate  (cytosol)
   Genes: WP_067963527.1

73. Nucleoside triphosphate pyrophosphorylase (gtp) (NTPP2), EC 3.6.1.8
   GTP + H2O → GMP + H+ + Diphosphate  (cytosol)
   Genes: WP_067971955.1 or WP_067972307.1 or WP_067973026.1

74. Nucleoside triphosphate pyrophosphorylase (atp) (NTPP6), EC 3.6.1.8
   ATP + H2O → AMP + H+ + Diphosphate  (cytosol)
   Genes: WP_067972307.1

75. Nucleoside triphosphate tripolyhydrolase (NTPTP2)
   GTP + H2O → Guanosine + Inorganic triphosphate  (cytosol)
   Genes: WP_067965070.1

76. Ribonucleoside-diphosphate reductase (ADP) (RNDR1), EC 1.17.4.1
   ADP + Reduced thioredoxin → DADP + H2O + Oxidized thioredoxin  (cytosol)
   Genes: WP_067971616.1 or WP_067973960.1 or WP_067975808.1 or (WP_067970884.1 and WP_067975111.1)

77. Deoxyadenylate kinase (DADK), EC 2.7.4.3
   ATP + DAMP ⇌ ADP + DADP  (cytosol)
   Genes: WP_067970458.1 or WP_084469139.1

78. Nucleoside-diphosphate kinase (ATP:dADP) (NDPK8), EC 2.7.4.6
   ATP + DADP ⇌ ADP + DATP  (cytosol)
   Genes: WP_067963930.1

79. Nucleoside triphosphate pyrophosphorylase (datp) (NTPP5), EC 3.6.1.19
   DATP + H2O → DAMP + H+ + Diphosphate  (cytosol)
   Genes: WP_067972307.1

80. 5'-nucleotidase (dAMP) (NTD6), EC 3.1.3.89
   DAMP + H2O → Deoxyadenosine + Phosphate  (cytosol)
   Genes: WP_067965859.1

81. Deoxyadenosine deaminase (DADA), EC 3.5.4.4
   Deoxyadenosine + H+ + H2O → Deoxyinosine + Ammonium  (cytosol)
   Genes: WP_067964528.1 or WP_067974882.1

82. Ribonucleoside-diphosphate reductase (GDP) (RNDR2), EC 1.17.4.1
   GDP + Reduced thioredoxin → DGDP + H2O + Oxidized thioredoxin  (cytosol)
   Genes: WP_067971616.1 or WP_067973960.1 or WP_067975808.1 or (WP_067970884.1 and WP_067975111.1)

83. Deoxyguanylate kinase (dGMP:ATP) (DGK1), EC 2.7.4.8
   ATP + DGMP ⇌ ADP + DGDP  (cytosol)
   Genes: WP_067966197.1

84. Nucleoside-diphosphate kinase (ATP:dGDP) (NDPK5), EC 2.7.4.6
   ATP + DGDP ⇌ ADP + DGTP  (cytosol)
   Genes: WP_067963930.1

85. Nucleoside triphosphate pyrophosphorylase (dgtp) (NTPP1), EC 3.6.1.19
   DGTP + H2O → DGMP + H+ + Diphosphate  (cytosol)
   Genes: WP_067971955.1 or WP_067972307.1 or WP_067973026.1

86. 5'-nucleotidase (dGMP) (NTD8), EC 3.1.3.89
   DGMP + H2O → Deoxyguanosine + Phosphate  (cytosol)
   Genes: WP_067965859.1

87. Nucleoside triphosphate tripolyhydrolase (NTPTP1), EC 3.1.5.1
   DGTP + H2O → Deoxyguanosine + Inorganic triphosphate  (cytosol)
   Genes: WP_067965070.1

88. Ribonucleoside-diphosphate reductase (UDP) (RNDR4), EC 1.17.4.1
   Reduced thioredoxin + UDP → DUDP + H2O + Oxidized thioredoxin  (cytosol)
   Genes: WP_067971616.1 or WP_067973960.1 or WP_067975808.1 or (WP_067970884.1 and WP_067975111.1)

89. Ribonucleoside-triphosphate reductase (ATP) (flavodoxin) (RNTR1c)
   ATP + Flavodoxin (reduced) - obsolete → DATP + H2O + Flavodoxin (oxidized) - obsolete  (cytosol)